Methionine and cysteine metabolism in Lactobacillus agilis UMNLA4
Subsystem of AGORA2 Lactobacillus agilis UMNLA4, a genome-scale metabolic model of Lactobacillus agilis UMNLA4, version 2.01. It holds 14 reactions and 13 genes.
Reactions are grouped by the subsystem they have in other AGORA2 strains.

reaction | equation | compartment | EC | gene rule | PMID
O-acetylhomoserine (thiol)-lyase | O-Acetyl-L-homoserine + Hydrogen sulfide -> Acetate + H+ + L-homocysteine | cytoplasm | 2.5.1.49 | AYP72_RS03355 | -
O-Acetyl-L-homoserine acetate-lyase | O-Acetyl-L-homoserine + Reduced thioredoxin + thiosulfate(2-) <-> Acetate + H+ + L-homocysteine + Sulfite + Oxidized thioredoxin | cytoplasm | 2.5.1.49 | AYP72_RS03355 | -
cysteine synthase (Thiosulfate) | O-Acetyl-L-serine + Reduced thioredoxin + thiosulfate(2-) <-> Acetate + L-cysteine + H+ + Sulfite + Oxidized thioredoxin | cytoplasm | 2.5.1.47 | AYP72_RS03130 | -
L-methionine-S-oxide reductase, reversible | L-Methionine Sulfoxide + Reduced thioredoxin <-> H2O + L-methionine + Oxidized thioredoxin | cytoplasm | 1.8.4.13, 1.8.4.14 | AYP72_RS07825 | -
Methionine Adenosyltransferase | ATP + H2O + L-methionine -> S-Adenosyl-L-methionine + phosphate + Diphosphate | cytoplasm | 2.5.1.6 | AYP72_RS10770 | -
homocysteine S-methyltransferase | S-Adenosyl-L-methionine + L-homocysteine -> S-Adenosyl-L-homocysteine + H+ + L-methionine | cytoplasm | 2.1.1.10 | AYP72_RS09825 | -
Adenosylhomocysteinase | S-Adenosyl-L-homocysteine + H2O <-> Adenosine + L-homocysteine | cytoplasm | 3.3.1.1 | AYP72_RS07855 | -
Homocysteine Methyltransferase | L-homocysteine + S-Methyl-L-methionine -> H+ + 2 L-methionine | cytoplasm | 2.1.1.10 | AYP72_RS09825 | -
S-adenosylhomocysteine nucleosidase reversible | S-Adenosyl-L-homocysteine + H2O <-> Adenine + S-Ribosyl-L-homocysteine | cytoplasm | 3.2.2.9 | AYP72_RS05915 and AYP72_RS05915 | -
S-ribosylhomocysteine cleavage enzyme | S-Ribosyl-L-homocysteine -> 4,5-dihydroxy-2,3-pentanedione + L-homocysteine | cytoplasm | 4.4.1.21 | AYP72_RS09785 or AYP72_RS09400 | -
cysteine synthase | O-Acetyl-L-serine + Hydrogen sulfide -> Acetate + L-cysteine + H+ | cytoplasm | 2.5.1.47 | AYP72_RS03130 | -
homoserine O-succinyltransferase | L-homoserine + Succinyl-CoA -> CoA + O-Succinyl-L-homoserine | cytoplasm | 2.3.1.46 | AYP72_RS03135 or AYP72_RS03360 | -
O-succinylhomoserine lyase (H2S), irreversible | Hydrogen sulfide + O-Succinyl-L-homoserine -> H+ + L-homocysteine + Succinate | cytoplasm | 4.2.99.9 | AYP72_RS03355 | -
L-Serine Ammonia-Lyase Ec:4.3.1.17 | L-serine -> Ammonium + Pyruvate | cytoplasm | 4.3.1.17 | AYP72_RS02305 and AYP72_RS02300 | -

Genes: AYP72_RS07855, AYP72_RS05915, AYP72_RS03355, AYP72_RS03130, AYP72_RS09825, AYP72_RS03135, AYP72_RS03360, AYP72_RS10770, AYP72_RS07825, AYP72_RS09785, AYP72_RS09400, AYP72_RS02305, AYP72_RS02300